Organism: Spirodela polyrhiza
Source: MapMan bin assignment (MapMan store resource 545)

Genes assigned to this bin (3):
- spipo0g0087500
- spipo22g0010600
- spipo3g0042500

MapMan bin: Lipid metabolism > fatty acid metabolism > plastidial fatty acid synthase (ptFAS) system > acyl carrier protein (ptACP)
Identifier: 5.1.4.1
Parent bin: Lipid metabolism > fatty acid metabolism > plastidial fatty acid synthase (ptFAS) system
